A KEGG organism pathway
Organism: Rhodanobacter thiooxydans (Prokaryotes > Bacteria > other Gammaproteobacteria > Rhodanobacter)
Genes are placed on KEGG's reference pathway by orthology. The organism may not use every step.

[Reaction sequence 1]
Step 1: Benzene => Phenol. Benzene + Oxygen + NADH + H+ <=> Phenol + NAD+ + H2O (R10042, EC 1.14.13.244). Catalysed by phenol/toluene 2-monooxygenase (NADH) P3/A3: LRK53_10150; phenol/toluene 2-monooxygenase (NADH) P1/A1: LRK53_10140; phenol/toluene 2-monooxygenase (NADH) P2/A2: LRK53_10145; phenol/toluene 2-monooxygenase (NADH) P4/A4: LRK53_10155; phenol/toluene 2-monooxygenase (NADH) P5/A5: LRK53_10245; phenol/toluene 2-monooxygenase (NADH) P0/A0: LRK53_10135.
Step 2: Phenol => Catechol. Phenol + Oxygen + NADH + H+ <=> Catechol + NAD+ + H2O (R10043, EC 1.14.13.244). Catalysed by phenol/toluene 2-monooxygenase (NADH) P3/A3: LRK53_10150; phenol/toluene 2-monooxygenase (NADH) P1/A1: LRK53_10140; phenol/toluene 2-monooxygenase (NADH) P2/A2: LRK53_10145; phenol/toluene 2-monooxygenase (NADH) P4/A4: LRK53_10155; phenol/toluene 2-monooxygenase (NADH) P5/A5: LRK53_10245; phenol/toluene 2-monooxygenase (NADH) P0/A0: LRK53_10135.

[Further reactions]
  2,5-Dichloro-carboxymethylenebut-2-en-4-olide => 2,5-Dichloro-4-oxohex-2-enedioate. 2,5-Dichloro-carboxymethylenebut-2-en-4-olide + H2O <=> 2,5-Dichloro-4-oxohex-2-enedioate (R06835, EC 3.1.1.45). Catalysed by carboxymethylenebutenolidase: LRK53_08255.
  Chloroacetic acid => Glycolate. Chloroacetic acid + H2O <=> Glycolate + Hydrochloric acid (R05287, EC 3.8.1.2, 3.8.1.3). Catalysed by 2-haloacid dehalogenase: LRK53_09990, LRK53_08220; haloacetate dehalogenase: LRK53_10625.
  cis-2-Chloro-4-carboxymethylenebut-2-en-1,4-olide => 2-Chloromaleylacetate. cis-2-Chloro-4-carboxymethylenebut-2-en-1,4-olide + H2O <=> 2-Chloromaleylacetate (R05511, EC 3.1.1.45). Catalysed by carboxymethylenebutenolidase: LRK53_08255.
  trans-4-Carboxymethylenebut-2-en-4-olide => 2-Maleylacetate. trans-4-Carboxymethylenebut-2-en-4-olide + H2O <=> 2-Maleylacetate (R06838, EC 3.1.1.45). Catalysed by carboxymethylenebutenolidase: LRK53_08255.
  cis-4-Carboxymethylenebut-2-en-4-olide => 2-Maleylacetate. cis-4-Carboxymethylenebut-2-en-4-olide + H2O <=> 2-Maleylacetate (R03893, EC 3.1.1.45). Catalysed by carboxymethylenebutenolidase: LRK53_08255.
  Protoanemonin => cis-Acetylacrylate. Protoanemonin + H2O <=> cis-Acetylacrylate (R05510, EC 3.1.1.45). Catalysed by carboxymethylenebutenolidase: LRK53_08255.
  4-Chlorocatechol => 5-Chloro-2-hydroxymuconic semialdehyde. 4-Chlorocatechol + Oxygen <=> 5-Chloro-2-hydroxymuconic semialdehyde (R05406, EC 1.13.11.2). Catalysed by catechol 2,3-dioxygenase: LRK53_10255.
  2,3,5-Trichlorodienelactone => 2,3,5-Trichloromaleylacetate. 2,3,5-Trichlorodienelactone + H2O <=> 2,3,5-Trichloromaleylacetate (R09136, EC 3.1.1.45). Catalysed by carboxymethylenebutenolidase: LRK53_08255.

Name of this pathway: Chlorocyclohexane and chlorobenzene degradation - Rhodanobacter thiooxydans
KEGG pathway rth00361
Class: Metabolism > Xenobiotics biodegradation and metabolism

[Modules complete in this genome]
  Benzene degradation, benzene => catechol (M00548)
